16bestgem Ascophyllum nodosum MALE: genome-scale metabolic model of Ascophyllum nodosum (continued)
- L-cysteine biosynthesis IX (Trichomonas vaginalis): 2, 4
- phosphatidylglycerol biosynthesis II (non-plastidic): 2, 3
- phosphatidylglycerol biosynthesis I (plastidic): 2, 3
- pyruvate fermentation to acetate II: 2, 9
- phosphatidylethanolamine biosynthesis I: 2, 6
- starch degradation V: 2, 6
- cyclic electron flow: 2, 15
- L-cysteine biosynthesis VII (from S-sulfo-L-cysteine): 2, 2
- beta-alanine biosynthesis II: 2, 3
- pseudouridine degradation: 2, 1
- 4-amino-2-methyl-5-diphosphomethylpyrimidine biosynthesis: 2, 4
- pyruvate fermentation to acetate V: 2, 8
- glycerol-3-phosphate to fumarate electron transfer: 2, 9
- canavanine biosynthesis: 2, 2
- palmitoleate biosynthesis IV (fungi and animals): 2, 13
- phosalacine biosynthesis: 2, 1
- phosphinothricin tripeptide biosynthesis: 2, 1
- retinol biosynthesis: 2, 14
- suberin monomers biosynthesis: 2, 3
- free phenylpropanoid acid biosynthesis: 2, 2
- 4-hydroxycoumarin and dicoumarol biosynthesis: 2, 2
- thymine degradation: 2, 2
- farnesylcysteine salvage pathway: 2, 2
- cholesterol biosynthesis III (via desmosterol): 2, 4
- globo-series glycosphingolipids biosynthesis: 2, 2
- ganglio-series glycosphingolipids biosynthesis: 2, 2
- L-ascorbate degradation II (bacterial, aerobic): 2, 3
- long chain fatty acid ester synthesis (engineered): 2, 23
- lipoate biosynthesis and incorporation III (Bacillus): 2, 28
- jasmonic acid biosynthesis: 2, 12
- pinolenate and coniferonate biosynthesis: 2, 2
- ethylene biosynthesis II (microbes): 2, 2
- 5'-deoxyadenosine degradation I: 2, 3
- [2Fe-2S] iron-sulfur cluster biosynthesis: 2, 13
- wybutosine biosynthesis: 2, 1
- N6-L-threonylcarbamoyladenosine37-modified tRNA biosynthesis: 2, 4
- L-ascorbate biosynthesis V (euglena, D-galacturonate pathway): 2, 6
- phospholipid remodeling (phosphatidate, yeast): 2, 29
- L-threonine degradation I: 2, 3
- L-methionine degradation II: 2, 3
- felinine and 3-methyl-3-sulfanylbutan-1-ol biosynthesis: 2, 3
- L-serine degradation: 2, 3
- D-serine degradation: 2, 3
- L-cysteine degradation II: 2, 3
- L-tryptophan degradation II (via pyruvate): 2, 3
- sphingolipid biosynthesis (mammals): 2, 3
- sphingomyelin metabolism: 2, 3
- gliotoxin biosynthesis: 2, 9
- starch degradation I: 2, 6
- nitrate reduction X (dissimilatory, periplasmic): 2, 23
- protein SAMPylation and SAMP-mediated thiolation: 2, 4
- protein NEDDylation: 2, 4
- adenosylcobalamin salvage from cobalamin: 2, 0
- ophthalmate biosynthesis: 2, 4
- bryostatin biosynthesis: 2, 1
- pederin biosynthesis: 2, 1
- mitochondrial L-carnitine shuttle: 2, 3
- lipid A-core biosynthesis (P. gingivalis): 2, 1
- dZTP biosynthesis: 2, 8
- (3R)-N-[(2S)-1-hydroxy-6-[(3R)-3-isocyanobutanamido]hexan-2-yl]-3-isocyanobutanamide biosynthesis: 2, 3
- tRNA-uridine 2-thiolation and selenation (bacteria): 2, 15
- propanoyl-CoA degradation II: 2, 10
- bacteriochlorophyll a biosynthesis: 2, 2
- chlorophyll a biosynthesis I: 2, 2
- chlorophyll a biosynthesis II: 2, 3
- acrylate degradation: 2, 10
- trehalose biosynthesis II: 2, 14
- chlorophyll cycle: 2, 1
- VTC2 cycle: 2, 4
- extended VTC2 cycle: 2, 4
- capsanthin and capsorubin biosynthesis: 2, 2
- molybdenum cofactor biosynthesis: 2, 3
- di-trans,poly-cis-undecaprenyl phosphate biosynthesis: 2, 8
- chlorosalicylate degradation: 2, 5
- queuosine biosynthesis: 2, 5
- lipoate biosynthesis and incorporation II: 2, 33
- cyanate degradation: 2, 32
- theophylline degradation: 2, 5
- lipoate biosynthesis and incorporation I: 2, 28
- delta-carotene biosynthesis: 2, 1
- beta-carotene biosynthesis: 2, 1
- isorenieratene biosynthesis I (actinobacteria): 2, 1
- zymosterol biosynthesis: 2, 3
- ergosterol biosynthesis I: 2, 4
- salidroside biosynthesis: 2, 17
- betaxanthin biosynthesis: 2, 15
- spermidine biosynthesis I: 2, 7
- spermine biosynthesis: 2, 6
- assimilatory sulfate reduction III: 2, 7
- assimilatory sulfate reduction II: 2, 7
- thiamine salvage II: 2, 3
- trehalose biosynthesis I: 2, 14
- L-malate degradation II: 1, 4
- L-carnitine degradation III: 1, 4
- oleate biosynthesis II (animals and fungi): 1, 6
- gamma-linolenate biosynthesis II (animals): 1, 1
- crepenynate biosynthesis: 1, 2
- 2,4-dinitrotoluene degradation: 1, 8
- pyruvate fermentation to opines: 1, 1
- 1,3-beta-D-glucan biosynthesis: 1, 10
- mRNA capping II: 1, 2
- cyclopropane fatty acid (CFA) biosynthesis: 1, 1
- aucuparin biosynthesis: 1, 2
- phosphatidylcholine biosynthesis VII: 1, 6
- wax esters biosynthesis I: 1, 9
- phytochelatins biosynthesis: 1, 1
- chondroitin biosynthesis: 1, 2
- protein N-glycosylation processing of proteins targeted for retention in cellular organelles (cis-Golgi, yeast): 1, 3
- protein N-glycosylation processing of mannoproteins (cis-Golgi, yeast): 1, 3
- homogalacturonan biosynthesis: 1, 1
- neurosporene biosynthesis: 1, 7
- lycopadiene biosynthesis: 1, 7
- 2-aminoethylphosphonate degradation I: 1, 1
- 2-aminoethylphosphonate biosynthesis: 1, 1
- 2-aminoethylphosphonate degradation II: 1, 1
- L-homophenylalanine biosynthesis: 1, 2
- NAD biosynthesis III (from nicotinamide): 1, 2
- NAD salvage pathway IV (from nicotinamide riboside): 1, 2
- alpha-dystroglycan glycosylation: 1, 4
- phosphatidylinositol biosynthesis II (eukaryotes): 1, 2
- quinate degradation II: 1, 3
- quinate degradation I: 1, 3
- gallate biosynthesis: 1, 3
- tRNA splicing II: 1, 6
- 2-deoxy-D-glucose 6-phosphate degradation: 1, 3
- protein N-glycosylation processing phase (yeast): 1, 3
- chitin degradation II (Vibrio): 1, 10
- chitin degradation III (Serratia): 1, 10
- cellulose and hemicellulose degradation (cellulolosome): 1, 1
- nicotinate degradation III: 1, 6
- 2-aminophenol degradation: 1, 2
- 2-amino-3-carboxymuconate semialdehyde degradation to 2-hydroxypentadienoate: 1, 2
- roxarsone degradation I: 1, 3
- arsenate detoxification II: 1, 3
- arsenate detoxification III (mycothiol): 1, 3
- curcuminoid biosynthesis: 1, 1
- 4-coumarate degradation (aerobic): 1, 1
- 6-gingerol analog biosynthesis (engineered): 1, 1
- umbelliferone biosynthesis: 1, 1
- avenanthramide biosynthesis: 1, 1
- 4-coumarate degradation (anaerobic): 1, 1
- phaselate biosynthesis: 1, 1
- 4-hydroxybenzoate biosynthesis III (plants): 1, 1
- aminopropanol phosphate biosynthesis I: 1, 1
- 4-hydroxy-4-methyl-L-glutamate biosynthesis: 1, 1
- alginate degradation: 1, 6
- ent-kaurene biosynthesis I: 1, 1
- L-methionine salvage cycle II (plants): 1, 1
- S-methyl-5'-thioadenosine degradation II: 1, 1
- PWY-8140: 1, 3
- vancomycin resistance II: 1, 3
- S-methyl-5-thio-alpha-D-ribose 1-phosphate degradation III: 1, 2
- S-methyl-5-thio-alpha-D-ribose 1-phosphate degradation II: 1, 2
- patulin biosynthesis: 1, 1
- 8-amino-7-oxononanoate biosynthesis III: 1, 3
- PWY-8328: 1, 6
- cis-genanyl-CoA degradation: 1, 6
- acetate conversion to acetyl-CoA: 1, 6
- pyruvate fermentation to (R)-acetoin II: 1, 4
- isopropanol biosynthesis (engineered): 1, 10
- polyhydroxybutanoate biosynthesis: 1, 10
- pyruvate fermentation to acetone: 1, 10
- ketolysis: 1, 10
- acetoacetate degradation (to acetyl CoA): 1, 10
- jadomycin biosynthesis: 1, 7
- fatty acid biosynthesis initiation (type I): 1, 7
- orcinol degradation: 1, 1
- phosphate acquisition: 1, 27
- alkane biosynthesis I: 1, 1
- purine deoxyribonucleosides degradation I: 1, 7
- purine deoxyribonucleosides degradation II: 1, 7
- adenine and adenosine salvage V: 1, 7
- adenine and adenosine salvage VI: 1, 1
- autoinducer AI-2 biosynthesis I: 1, 1
- autoinducer AI-2 biosynthesis II (Vibrio): 1, 1
- adenine and adenosine salvage II: 1, 2
- adenine and adenosine salvage I: 1, 2
- glycine biosynthesis III: 1, 5
- L-alanine degradation III: 1, 4
- L-alanine biosynthesis II: 1, 4
- PWY-8189: 1, 4
- acetaldehyde biosynthesis I: 1, 9
- pyruvate fermentation to ethanol I: 1, 9
- pyruvate fermentation to ethanol III: 1, 9
- ethanol degradation I: 1, 9
- pyruvate fermentation to ethanol II: 1, 9
- octane oxidation: 1, 1
- allantoin degradation to ureidoglycolate I (urea producing): 1, 2
- melibiose degradation: 1, 2
- L-threonine degradation III (to methylglyoxal): 1, 8
- 4-hydroxy-2(1H)-quinolone biosynthesis: 1, 6
- acridone alkaloid biosynthesis: 1, 6
- lipoxin biosynthesis: 1, 1
- putrescine biosynthesis I: 1, 1
- L-arginine degradation III (arginine decarboxylase/agmatinase pathway): 1, 1
- arginine dependent acid resistance: 1, 1
- hydroxycinnamic acid serotonin amides biosynthesis: 1, 12
- secologanin and strictosidine biosynthesis: 1, 12
- beta-carboline biosynthesis: 1, 12
- L-asparagine biosynthesis I: 1, 4
- L-glutamate degradation II: 1, 6
- L-aspartate biosynthesis: 1, 6
- L-aspartate degradation I: 1, 6
- superpathway of L-aspartate and L-asparagine biosynthesis: 1, 3
- L-asparagine degradation I: 1, 3
- acetyl-CoA biosynthesis III (from citrate): 1, 1
- ATP biosynthesis: 1, 40
- choline degradation I: 1, 2
- glycine betaine biosynthesis III (plants): 1, 2
- choline degradation IV: 1, 2
- glycine betaine biosynthesis I (Gram-negative bacteria): 1, 2
- glycine betaine biosynthesis II (Gram-positive bacteria): 1, 2
- L-isoleucine degradation II: 1, 6
- PWY-8184: 1, 6
- L-leucine degradation IV (Stickland reaction): 1, 6
- L-leucine degradation V (oxidative Stickland reaction): 1, 6
- L-leucine degradation III: 1, 6
- L-valine degradation III (oxidative Stickland reaction): 1, 6
- L-valine degradation II: 1, 6
- L-alanine biosynthesis I: 1, 6
- 3-chlorocatechol degradation II (ortho): 1, 4
- 4-chlorocatechol degradation: 1, 4
- carnosine biosynthesis: 1, 3
- methanol oxidation to formaldehyde IV: 1, 21
- CDP-diacylglycerol biosynthesis II: 1, 9
- CDP-diacylglycerol biosynthesis III: 1, 9
- cellulose biosynthesis: 1, 10
- bacilysin biosynthesis: 1, 1
- salinosporamide A biosynthesis: 1, 1
- citrate degradation: 1, 1
- creatine-phosphate biosynthesis: 1, 3
- PWY-8028: 1, 1
- mangrove triterpenoid biosynthesis: 1, 1
- L-cysteine degradation I: 1, 2
- pyrimidine ribonucleosides salvage III: 1, 2
- pyrimidine nucleobases salvage II: 1, 2
- pyrimidine ribonucleosides salvage II: 1, 4
- arsenite oxidation I (respiratory): 1, 33
- arsenite to oxygen electron transfer (via azurin): 1, 33
- 2'-deoxy-alpha-D-ribose 1-phosphate degradation: 1, 1
- D-arabinose degradation II: 1, 1
- D-arabinose degradation V: 1, 1
- D-galactonate degradation: 1, 1
- L-glucose degradation: 1, 1
- hypusine biosynthesis: 1, 2
- biotin biosynthesis from 8-amino-7-oxononanoate II: 1, 5
- 1,4-dichlorobenzene degradation: 1, 4
- vancomycin resistance I: 1, 5
- PWY-8274: 1, 5
- pyrimidine deoxyribonucleotides dephosphorylation: 1, 22
- fatty acid beta-oxidation III (unsaturated, odd number): 1, 3
- unsaturated, even numbered fatty acid beta-oxidation: 1, 13
- estradiol biosynthesis I (via estrone): 1, 5
- fusicoccin A biosynthesis: 1, 7
- ophiobolin F biosynthesis: 1, 7
- geranylgeranyl diphosphate biosynthesis: 1, 7
- brassicicene C biosynthesis: 1, 7
- paspaline biosynthesis: 1, 7
- plaunotol biosynthesis: 1, 7
- nitrate reduction VI (assimilatory): 1, 2
- sucrose degradation I (sucrose phosphotransferase): 1, 6
- sucrose degradation VII (sucrose 3-dehydrogenase): 1, 6
- GDP-L-colitose biosynthesis: 1, 2
- GDP-D-perosamine biosynthesis: 1, 2
- GDP-mycosamine biosynthesis: 1, 2
- GDP-L-fucose biosynthesis I (from GDP-D-mannose): 1, 2
- GDP-N-formyl-alpha-D-perosamine biosynthesis: 1, 2
- PWY-8225: 1, 2
- trehalose degradation IV: 1, 8
- trehalose degradation I (low osmolarity): 1, 8
- D-gluconate degradation: 1, 1
- L-idonate degradation: 1, 1
- glucose degradation (oxidative): 1, 4
- L-ascorbate biosynthesis VI (engineered pathway): 1, 4
- L-glutamate degradation X: 1, 3
- L-glutamate biosynthesis II: 1, 3
- L-glutamate degradation I: 1, 3
- ethene biosynthesis IV (engineered): 1, 3
- L-glutamate biosynthesis V: 1, 4
- L-glutamate biosynthesis IV: 1, 3
- L-glutamine degradation II: 1, 3
- L-aspartate degradation III (anaerobic): 1, 13
- ammonia assimilation cycle III: 1, 13
- L-aspartate degradation II (aerobic): 1, 13
- L-glutamine biosynthesis I: 1, 13
- homoglutathione biosynthesis: 1, 2
- ergothioneine biosynthesis I (bacteria): 1, 2
- L-glutamate biosynthesis III: 1, 3
- glycerol degradation II: 1, 1
- cylindrospermopsin biosynthesis: 1, 1
- guadinomine B biosynthesis: 1, 1
- glycolate and glyoxylate degradation I: 1, 1
- glycolate and glyoxylate degradation III: 1, 1
- glycine biosynthesis I: 1, 4
- geranyl diphosphate biosynthesis: 1, 31
- viridicatumtoxin biosynthesis: 1, 31
- linalool biosynthesis I: 1, 31
- ipsdienol biosynthesis: 1, 31
- (3S)-linalool biosynthesis: 1, 31
- (3R)-linalool biosynthesis: 1, 31
- preQ0 biosynthesis: 1, 1
- tetrahydromonapterin biosynthesis: 1, 1
- L-arginine degradation X (arginine monooxygenase pathway): 1, 6
- guanine and guanosine salvage: 1, 1
- 6-hydroxymethyl-dihydropterin diphosphate biosynthesis V (Pyrococcus): 1, 1
- heme a biosynthesis: 1, 1
- acyl carrier protein activation: 1, 2
- acyl carrier protein metabolism: 1, 2
- cytochrome c biogenesis (system III type): 1, 2
- cytochrome c biogenesis (system II type): 1, 2
- coenzyme B biosynthesis: 1, 2
- dhurrin degradation: 1, 1
- mevalonate degradation: 1, 2
- L-serine biosynthesis II: 1, 3
- 2,3-dihydroxybenzoate biosynthesis: 1, 3
- salicylate biosynthesis I: 1, 3
- salicylate biosynthesis II: 1, 3
- 3,6-anhydro-alpha-L-galactopyranose degradation: 1, 1
- 4-deoxy-L-threo-hex-4-enopyranuronate degradation: 1, 1
- Entner-Doudoroff shunt: 1, 1
- D-glucosaminate degradation: 1, 1
- D-galacturonate degradation I: 1, 1
- D-fructuronate degradation: 1, 1
- CMP-legionaminate biosynthesis I: 1, 5
- methylglyoxal degradation V: 1, 3
- L-arabinose degradation II: 1, 3
- lanosterol biosynthesis: 1, 1
- divinyl ether biosynthesis II: 1, 3
- fatty acid biosynthesis (plant mitochondria): 1, 1
- mupirocin biosynthesis: 1, 1
- tetracenomycin C biosynthesis: 1, 2
- D-mannose degradation I: 1, 5
- mannitol degradation II: 1, 5
- mannitol biosynthesis: 1, 5
- PWY3O-1743: 1, 5
- L-cysteine degradation III: 1, 4
- phenylmercury acetate degradation: 1, 1
- conversion of succinate to propanoate: 1, 10
- S-methyl-5'-thioadenosine degradation IV: 1, 1
- S-methyl-L-methionine cycle: 1, 7
- di-myo-inositol phosphate biosynthesis: 1, 2
- mycothiol biosynthesis: 1, 2
- myo-inositol degradation II: 1, 4
- PWY-8148: 1, 8
- NADH to cytochrome bo oxidase electron transfer I: 1, 82
- NADH to cytochrome bd oxidase electron transfer I: 1, 82
- menaquinol-4 biosynthesis II: 1, 27
- N-acetylneuraminate and N-acetylmannosamine degradation I: 1, 3
- aromatic polyketides biosynthesis: 1, 2
- nitrifier denitrification: 1, 4
- ammonia oxidation II (anaerobic): 1, 4
- nitrate reduction VII (denitrification): 1, 4
- nitrite-dependent anaerobic methane oxidation: 1, 4
- L-ornithine degradation II (Stickland reaction): 1, 3
- L-proline biosynthesis II (from arginine): 1, 1
- L-ornithine degradation I (L-proline biosynthesis): 1, 1
- oxalate degradation VI: 1, 3
- 4-aminobenzoate biosynthesis: 1, 2
- chloramphenicol biosynthesis: 1, 2
- phosphopantothenate biosynthesis II: 1, 4
- superpathway of coenzyme A biosynthesis III (mammals): 1, 4
- D-sorbitol biosynthesis I: 1, 4
- sucrose biosynthesis III: 1, 4
- chitin derivatives degradation: 1, 2
- gallate degradation III (anaerobic): 1, 3
- acetate and ATP formation from acetyl-CoA I: 1, 3
- pyruvate fermentation to acetate IV: 1, 3
- sulfolactate degradation II: 1, 3
- methanogenesis from acetate: 1, 3
- sulfoacetaldehyde degradation I: 1, 3
- peptidoglycan biosynthesis I (meso-diaminopimelate containing): 1, 1
- CDP-6-deoxy-D-gulose biosynthesis: 1, 5
- starch degradation III: 1, 5
- glucosylglycerol biosynthesis: 1, 5
- L-phenylalanine biosynthesis III (cytosolic, plants): 1, 3
- 3-dimethylallyl-4-hydroxybenzoate biosynthesis: 1, 1
- glutathione-glutaredoxin redox reactions: 1, 0
- protein citrullination: 1, 1
- PRPP biosynthesis: 1, 5
- protective electron sinks in the thylakoid membrane (PSII to PTOX): 1, 14
- N-methyl-Δ1-pyrrolinium cation biosynthesis: 1, 1
- superpathway of glycolysis, pyruvate dehydrogenase, TCA, and glyoxylate bypass: 1, 6
- rutin degradation: 1, 2
- 2,5-xylenol and 3,5-xylenol degradation: 1, 2
- 3-methylthiopropanoate biosynthesis: 1, 6
- acrylonitrile degradation I: 1, 6
- adenosylcobinamide-GDP biosynthesis from cobyrinate a,c-diamide: 1, 0
- hydrogen to fumarate electron transfer: 1, 5
- NADH to fumarate electron transfer: 1, 5
- 5,6-dimethylbenzimidazole biosynthesis I (aerobic): 1, 3
- roseoflavin biosynthesis: 1, 3
- ribose phosphorylation: 1, 7
- gentisate degradation I: 1, 1
- 5-nitroanthranilate degradation: 1, 1
- jasmonoyl-L-isoleucine inactivation: 1, 1
- phosphatidylserine biosynthesis I: 1, 2
- myxol-2' fucoside biosynthesis: 1, 1
- sorgoleone biosynthesis: 1, 6
- spheroidene and spheroidenone biosynthesis: 1, 2
- methyl indole-3-acetate interconversion: 1, 3
- esterified suberin biosynthesis: 1, 1
- quercetin glucoside biosynthesis (Allium): 1, 2
- L-phenylalanine degradation II (anaerobic): 1, 6
- L-phenylalanine degradation VI (Stickland reaction): 1, 6
- phenylethylamine degradation I: 1, 16
- the visual cycle I (vertebrates): 1, 11
- superpathway of sulfide oxidation (Acidithiobacillus ferrooxidans): 1, 0
- L-dopa degradation: 1, 3
- peptidoglycan biosynthesis III (mycobacteria): 1, 1
- superpathway of scopolin and esculin biosynthesis: 1, 2
- phenylpropanoids methylation (ice plant): 1, 2
- homocarnosine biosynthesis: 1, 3
- caffeoylglucarate biosynthesis: 1, 1
- trans-caffeate degradation (aerobic): 1, 1
- pyridoxal 5'-phosphate biosynthesis II: 1, 3
- peptidoglycan biosynthesis V (beta-lactam resistance): 1, 1
- ceramide degradation: 1, 2
- eumelanin biosynthesis: 1, 0
- ferulate and sinapate biosynthesis: 1, 2
- phloridzin biosynthesis: 1, 2
- 8-amino-7-oxononanoate biosynthesis II: 1, 3
- 8-amino-7-oxononanoate biosynthesis I: 1, 3
- 8-amino-7-oxononanoate biosynthesis IV: 1, 3
- gibberellin inactivation I (2beta-hydroxylation): 1, 1
- arachidonate biosynthesis I (6-desaturase, lower eukaryotes): 1, 3
- sulfolactate degradation I: 1, 1
- (R)-cysteate degradation: 1, 5
- sulfolactate degradation III: 1, 5
- coenzyme M biosynthesis II: 1, 5
- juvenile hormone III biosynthesis I: 1, 1
- pyocyanin biosynthesis: 1, 1
- neurosporaxanthin biosynthesis: 1, 5
- L-ascorbate degradation IV: 1, 2
- neolacto-series glycosphingolipids biosynthesis: 1, 1
- rhamnogalacturonan type I degradation II (bacteria): 1, 3
- chondroitin sulfate degradation I (bacterial): 1, 9
- sulfoquinovosyl diacylglycerol biosynthesis: 1, 4
- galactolipid biosynthesis II: 1, 3
- tRNA-uridine 2-thiolation (cytoplasmic): 1, 4
- fatty acid beta-oxidation V (unsaturated, odd number, di-isomerase-dependent): 1, 2
- retinoate biosynthesis I: 1, 7
- L-alanine biosynthesis III: 1, 13
- thiamine diphosphate biosynthesis II (Bacillus): 1, 2
- thiamine diphosphate biosynthesis I (E. coli): 1, 2
- base-degraded thiamine salvage: 1, 4
- selenate reduction: 1, 4
- lipoate salvage II: 1, 2
- heptadecane biosynthesis: 1, 1
- N1-methyl-N3-aminocarboxypropyl-pseudouridine-modified rRNA biosynthesis: 1, 1
- icosapentaenoate biosynthesis II (6-desaturase, mammals): 1, 1
- ginsenosides biosynthesis: 1, 6
- 4-hydroxy-2-nonenal detoxification: 1, 1
- quercetin glucoside degradation (Allium): 1, 9
- phosphatidylserine biosynthesis II: 1, 3
- phosphatidylethanolamine biosynthesis III: 1, 3
- 7-dehydroporiferasterol biosynthesis: 1, 2
- L-phenylalanine degradation V: 1, 2
- tunicamycin biosynthesis: 1, 13
- indole-3-acetate biosynthesis V (bacteria and fungi): 1, 2
- indole glucosinolate activation (herbivore attack): 1, 2
- ginkgotoxin biosynthesis: 1, 3
- tetrahydropteridine recycling: 1, 2
- methylwyosine biosynthesis: 1, 1
- Escherichia coli serotype O:86 O antigen biosynthesis: 1, 6
- Escherichia coli serotype O:127 O antigen biosynthesis: 1, 6
- beta-D-glucuronide and D-glucuronate degradation: 1, 0
- oleate beta-oxidation (reductase-dependent, yeast): 1, 2
- UDP-alpha-D-galacturonate biosynthesis II (from D-galacturonate): 1, 0
- D-galacturonate degradation IV: 1, 0
- lincomycin A biosynthesis: 1, 0
- (5R)-carbapenem carboxylate biosynthesis: 1, 1
- bombykol biosynthesis: 1, 3
- protein O-[N-acetyl]-glucosylation: 1, 28
- nitrate reduction IX (dissimilatory): 1, 4
- glycerol-3-phosphate to hydrogen peroxide electron transport: 1, 4
- nitrate reduction I (denitrification): 1, 5
- stigma estolide biosynthesis: 1, 10
- hyaluronan degradation: 1, 9
- sulfide oxidation III (to sulfite): 1, 0
- sulfur oxidation I (aerobic): 1, 0
- protein N-glycosylation (Haloferax volcanii): 1, 1
- L-cysteine biosynthesis II (tRNA-dependent): 1, 7
- tRNA-uridine 2-thiolation (mammalian mitochondria): 1, 2
- geraniol biosynthesis (cytosol): 1, 1
- chlorophyll a degradation I: 1, 0
- chlorophyll a degradation II: 1, 0
- bacteriochlorophyll b biosynthesis: 1, 1
- phycoviolobilin biosynthesis: 1, 1
- heme degradation II: 1, 1
- phycoerythrobilin biosynthesis II: 1, 1
- phycocyanobilin biosynthesis: 1, 1
- acetone degradation I (to methylglyoxal): 1, 0
- glyphosate degradation II: 1, 2
- lupulone and humulone biosynthesis: 1, 5
- colupulone and cohumulone biosynthesis: 1, 5
- adlupulone and adhumulone biosynthesis: 1, 5
- D-erythronate degradation II: 1, 1
- formate to nitrite electron transfer: 1, 19
- thiosulfate oxidation III (multienzyme complex): 1, 2
- firefly bioluminescence: 1, 3
- flexixanthin biosynthesis: 1, 1
- adenosylcobinamide-GDP salvage from cobinamide I: 1, 0
- adenosylcobinamideGDP salvage from cobinamide II: 1, 0
- ricinoleate biosynthesis: 1, 3
- petrobactin biosynthesis: 1, 2
- S-(6-hydroxy-4-methylhexan-4-yl)-L-cysteinylglycine degradation: 1, 7
- cellulose degradation II (fungi): 1, 15
- anandamide lipoxygenation: 1, 1
- lipid IVA biosynthesis (P. putida): 1, 1
- fructosyllysine and glucosyllysine metabolism: 1, 0
- arsenite methylation (bacterial): 1, 0
- chlorophyll a2 biosynthesis: 1, 1
- chlorophyll b2 biosynthesis: 1, 2
- L-ascorbate degradation V: 1, 0
- bis(guanylyl molybdopterin) cofactor sulfurylation: 1, 13
- cyanophycin metabolism: 1, 1
- acrylate degradation II: 1, 8
- valproate beta-oxidation: 1, 1
- Salmonella enterica serotype O:13 O antigen biosynthesis: 1, 6
- lipid IVA biosynthesis (P. gingivalis): 1, 1
- lipid IVA biosynthesis (generic): 1, 1
- S-(2-succinyl)-L-cysteine degradation: 1, 0
- protocatechuate degradation I (meta-cleavage pathway): 1, 1
- gallate degradation II: 1, 1
- methylgallate degradation: 1, 1
- gallate degradation I: 1, 1
- capsiconiate biosynthesis: 1, 3
- beta-alanine degradation I: 1, 8
- beta-alanine degradation II: 1, 8
- isoflavonoid biosynthesis I: 1, 7
- echinatin biosynthesis: 1, 7
- canavanine degradation: 1, 5
- ammonia oxidation III: 1, 0
- glutamate removal from folates: 1, 1
- alkane oxidation: 1, 5
- crotonosine biosynthesis: 1, 2
- bacteriochlorophyll c biosynthesis: 1, 1
- bacteriochlorophyll d biosynthesis: 1, 1
- bacteriochlorophyll e biosynthesis: 1, 1
- phosphatidylcholine resynthesis via glycerophosphocholine: 1, 4
- diacylglycerol biosynthesis (PUFA enrichment in oilseed): 1, 4
- NAD salvage pathway III (to nicotinamide riboside): 1, 10
- putrescine degradation IV: 1, 0
- L-asparagine degradation II: 1, 5
- volatile benzenoid biosynthesis I (ester formation): 1, 1
- volatile esters biosynthesis (during fruit ripening): 1, 1
- salicortin biosynthesis: 1, 1
- benzoate biosynthesis I (CoA-dependent, beta-oxidative): 1, 1
- abscisic acid biosynthesis: 1, 8
- sterculate biosynthesis: 1, 1
- pinobanksin biosynthesis: 1, 7
- phytol salvage pathway: 1, 1
- L-ascorbate biosynthesis II (L-gulose pathway): 1, 2
- GDP-L-galactose biosynthesis: 1, 2
- acyl-[acyl-carrier protein] thioesterase pathway: 1, 3
- long-chain fatty acid activation: 1, 14
- alkane biosynthesis II: 1, 14
- lactucaxanthin biosynthesis: 1, 1
- cardiolipin and phosphatidylethanolamine biosynthesis (Xanthomonas): 1, 1
- L-lysine degradation VIII: 1, 0
- L-lysine degradation VI: 1, 0
- L-lysine degradation IX: 1, 0
- L-lysine degradation IV: 1, 2
- L-lysine degradation X: 1, 2
- L-lysine degradation III: 1, 2
- L-lysine degradation I: 1, 2
- bis(tungstenpterin) cofactor biosynthesis: 1, 3
- icosapentaenoate biosynthesis I (lower eukaryotes): 1, 3
- molybdenum cofactor sulfulylation (eukaryotes): 1, 3
- betalamic acid biosynthesis: 1, 1
- betacyanin biosynthesis: 1, 0
- L-tryptophan degradation I (via anthranilate): 1, 1
- diethylphosphate degradation: 1, 5
- 4-nitrotoluene degradation II: 1, 2
- alliin metabolism: 1, 0
- propanethial S-oxide biosynthesis: 1, 0
- (Z)-phenylmethanethial S-oxide biosynthesis: 1, 0
- methiin metabolism: 1, 0
- ethiin metabolism: 1, 0
- isopropylamine degradation: 1, 8
- peptidoglycan biosynthesis IV (Enterococcus faecium): 1, 1
- peptidoglycan biosynthesis II (staphylococci): 1, 1
- itaconate degradation: 1, 2
- beta-alanine biosynthesis IV: 1, 4
- spermine and spermidine degradation III: 1, 4
- 3,5-dimethoxytoluene biosynthesis: 1, 3
- xylan biosynthesis: 1, 4
- glutaminyl-tRNAgln biosynthesis via transamidation: 1, 1
- oleate biosynthesis IV (anaerobic): 1, 1
- mycobacterial sulfolipid biosynthesis: 1, 3
- palmitoleate biosynthesis II (plants and bacteria): 1, 3
- stearate biosynthesis III (fungi): 1, 2
- sporopollenin precursors biosynthesis: 1, 2
- (5Z)-dodecenoate biosynthesis I: 1, 1
- linoleate biosynthesis I (plants): 1, 8
- dimorphecolate biosynthesis: 1, 8
- dimethylsulfoniopropanoate biosynthesis I (Wollastonia): 1, 2
- dimethylsulfoniopropanoate biosynthesis II (Spartina): 1, 2
- arsenate detoxification III: 1, 3
- arsenic detoxification (plants): 1, 3
- 3,5-dichlorocatechol degradation: 1, 4
- 3-chlorocatechol degradation I (ortho): 1, 4
- 4,5-dichlorocatechol degradation: 1, 4
- 3,4,6-trichlorocatechol degradation: 1, 4
- CMP-N-acetylneuraminate biosynthesis II (bacteria): 1, 3
- queuosine biosynthesis III (queuosine salvage): 1, 4
- DIBOA-glucoside biosynthesis: 1, 5
- taurine degradation IV: 1, 1
- detoxification of reactive carbonyls in chloroplasts: 1, 15
- methylglyoxal degradation III: 1, 15
- candicidin biosynthesis: 1, 17
- cyanuric acid degradation I: 1, 0
- uracil degradation III: 1, 0
- cyanuric acid degradation II: 1, 0
- urea degradation I: 1, 0
- allantoin degradation IV (anaerobic): 1, 0
- glycerol-3-phosphate to cytochrome bo oxidase electron transfer: 1, 4
- fucose degradation: 1, 1
- L-fucose degradation II: 1, 1
- NADH to cytochrome bo oxidase electron transfer II: 1, 57
- nitrate reduction VIIIb (dissimilatory): 1, 57
- NADH to cytochrome bd oxidase electron transfer II: 1, 57
- cis-zeatin biosynthesis: 1, 1
- methylphosphonate degradation I: 1, 2
- proline to cytochrome bo oxidase electron transfer: 1, 1
- guaiacol biosynthesis: 1, 3
- actinorhodin biosynthesis: 1, 19
- lutein biosynthesis: 1, 1
- okenone biosynthesis: 1, 1
- chlorobactene biosynthesis: 1, 1
- chlorophyll a biosynthesis III: 1, 1
- succinate to plastoquinol oxidase: 1, 5
- lipid IVA biosynthesis (2,3-diamino-2,3-dideoxy-D-glucopyranose-containing): 1, 1
- lipid IVA biosynthesis (H. pylori): 1, 1
- serotonin and melatonin biosynthesis: 1, 12
- catecholamine biosynthesis: 1, 12
- betaxanthin biosynthesis (via dopamine): 1, 12
- L-dopa degradation II (bacterial): 1, 12
- hypotaurine degradation: 1, 15
- sterol biosynthesis (methylotrophs): 1, 2
- aspirin triggered resolvin E biosynthesis: 1, 2
- nicotine degradation IV: 1, 18
- aromatic biogenic amine degradation (bacteria): 1, 11
- indole-3-acetate biosynthesis I: 1, 1
- indole-3-acetate biosynthesis III (bacteria): 1, 6
- indole-3-acetate biosynthesis IV (bacteria): 1, 6
- cuticular wax biosynthesis: 1, 9
- superpathway of methylsalicylate metabolism: 1, 3
- S-adenosyl-L-methionine biosynthesis: 1, 1
- salicylate degradation I: 1, 5
- creatinine degradation II: 1, 1
- sedoheptulose bisphosphate bypass: 1, 11
- D-cycloserine biosynthesis: 1, 2
- N-3-oxalyl-L-2,3-diaminopropanoate biosynthesis: 1, 2
- siroheme biosynthesis: 1, 1
- superpathway of polyamine biosynthesis II: 1, 2
- indolmycin biosynthesis: 1, 0
- epoxysqualene biosynthesis: 1, 1
- pyruvate fermentation to acetate VI: 1, 2
- succinate to cytochrome bd oxidase electron transfer: 1, 5
- succinate to cytochrome bo oxidase electron transfer: 1, 5
- 4-aminobutanoate degradation IV: 1, 1
- N-methylpyrrolidone degradation: 1, 1
- 4-hydroxyphenylacetate degradation: 1, 2
- nicotine degradation II (pyrrolidine pathway): 1, 2
- dissimilatory sulfate reduction I (to hydrogen sufide)): 1, 6
- sulfite oxidation III: 1, 6
- sulfite oxidation II: 1, 2
- sulfite oxidation IV: 1, 2
- assimilatory sulfate reduction I: 1, 1
- lipid IVA biosynthesis: 1, 1
- thiamine salvage III: 1, 6
- acyl-CoA hydrolysis: 1, 7
- sulfur volatiles biosynthesis: 1, 1
- thioredoxin pathway: 1, 34
- thiosulfate disproportionation IV (rhodanese): 1, 7
- L-threonine degradation V: 1, 11
- L-threonine degradation IV: 1, 2
- glycine biosynthesis IV: 1, 2
- hexaprenyl diphosphate biosynthesis: 1, 3
- oleandomycin activation/inactivation: 1, 12
- trehalose biosynthesis III: 1, 14
- superpathway of hyoscyamine (atropine) and scopolamine biosynthesis: 1, 2
- tropane alkaloids biosynthesis: 1, 2
- calystegine biosynthesis: 1, 1
- L-tryptophan degradation XIII (Stickland reaction): 1, 5
- L-tryptophan degradation VIII (to tryptophol): 1, 5
- L-tryptophan degradation IV (via indole-3-lactate): 1, 5
- indole-3-acetate biosynthesis VI (bacteria): 1, 5
- L-tyrosine degradation V (Stickland reaction): 1, 7
- atromentin biosynthesis: 1, 7
- 4-hydroxyphenylpyruvate biosynthesis: 1, 7
- 4-hydroxybenzoate biosynthesis I (eukaryotes): 1, 7
- L-tyrosine degradation II: 1, 7
- L-tyrosine degradation IV (to 4-methylphenol): 1, 7
- (S)-reticuline biosynthesis II: 1, 12
- hydroxycinnamic acid tyramine amides biosynthesis: 1, 12
- Amaryllidacea alkaloids biosynthesis: 1, 12
- methanofuran biosynthesis: 1, 12
- octopamine biosynthesis: 1, 12
- UDP-beta-L-arabinose biosynthesis I (from UDP-alpha-D-xylose): 1, 5
- UDP-beta-L-rhamnose biosynthesis: 1, 2
- UDP-alpha-D-galacturonate biosynthesis I (from UDP-D-glucuronate): 1, 6
- UDP-alpha-D-xylose biosynthesis: 1, 4
- Salmonella enterica serotype O:54 O antigen biosynthesis: 1, 3
- poly(glycerol phosphate) wall teichoic acid biosynthesis: 1, 3
- UDP-N-acetyl-alpha-D-mannosaminouronate biosynthesis: 1, 3
- Escherichia coli serotype O:1B/Salmonella enterica serotype O:42 O antigen biosynthesis: 1, 3
- poly(3-O-beta-D-glucopyranosyl-N-acetylgalactosamine 1-phosphate) wall teichoic acid biosynthesis: 1, 3
- Escherichia coli serotype O:85/Salmonella enterica serotype O:17 O antigen biosynthesis: 1, 3
- mycolyl-arabinogalactan-peptidoglycan complex biosynthesis: 1, 6
- UDP-alpha-D-galactose biosynthesis: 1, 6
- superpathway of UDP-glucose-derived O-antigen building blocks biosynthesis: 1, 6
- colanic acid building blocks biosynthesis: 1, 6
- UDP-N-acetylmuramoyl-pentapeptide biosynthesis I (meso-diaminopimelate containing): 1, 2
- UDP-N-acetylmuramoyl-pentapeptide biosynthesis III (meso-diaminopimelate containing): 1, 2
- UDP-N-acetylmuramoyl-pentapeptide biosynthesis II (lysine-containing): 1, 2
- teichuronic acid biosynthesis (B. subtilis 168): 1, 6
- UDP-alpha-D-glucuronate biosynthesis (from UDP-glucose): 1, 6
- pyrimidine nucleobases salvage I: 1, 4
- urea degradation II: 1, 1
- D-arabitol degradation: 1, 4
- D-xylose degradation I: 1, 4